A KEGG organism pathway
Organism: Pseudanabaenococcus habilitatus (Prokaryotes > Bacteria > Cyanobacteriota > Pseudanabaenococcus)
Genes are placed on KEGG's reference pathway by orthology. The organism may not use every step.

Reactions
* beta-Alanine => Pantothenate. ATP + (R)-Pantoate + beta-Alanine <=> AMP + Diphosphate + Pantothenate (R02473, EC 6.3.2.1). Catalysed by pantoate ligase / CMP/dCMP kinase: Syn7502_01105.
* 3-Ureidopropionate <=> beta-Alanine. 3-Ureidopropionate + H2O <=> beta-Alanine + CO2 + Ammonia (R00905, EC 3.5.1.6). Catalysed by beta-ureidopropionase / N-carbamoyl-L-amino-acid hydrolase: Syn7502_01173.
* 3-Aminopropanal => beta-Alanine. 3-Aminopropanal + NAD+ + H2O <=> beta-Alanine + NADH + H+ (R00904, EC 1.2.1.3). Catalysed by aldehyde dehydrogenase (NAD+): Syn7502_00685.
* 4-Aminobutyraldehyde => 4-Aminobutanoate. 4-Aminobutyraldehyde + NAD+ + H2O <=> 4-Aminobutanoate + NADH + H+ (R02549, EC 1.2.1.3). Catalysed by aldehyde dehydrogenase (NAD+): Syn7502_00685.

This pathway is beta-Alanine metabolism - Pseudanabaenococcus habilitatus.
KEGG pathway synp00410
Class: Metabolism > Metabolism of other amino acids
